IMP biosynthesis via de novo pathway in Alysiella crassa

Class: Purine metabolism. Proteins placed by automatic annotation (unreviewed entries).

Sub-pathway: IMP from 5-formamido-1-(5-phospho-D-ribosyl)imidazole-4-carboxamide
Step 1 of 1: IMP cyclohydrolase (EC 3.5.4.10); phosphoribosylaminoimidazolecarboxamide formyltransferase (EC 2.1.2.3). Genes: purH (NCTC10283_02749, A0A376BVZ1)
  IMP + H2O = 5-formamido-1-(5-phospho-D-ribosyl)imidazole-4-carboxamide [RHEA:18445]
  (6R)-10-formyltetrahydrofolate + 5-amino-1-(5-phospho-beta-D-ribosyl)imidazole-4-carboxamide = 5-formamido-1-(5-phospho-D-ribosyl)imidazole-4-carboxamide + (6S)-5,6,7,8-tetrahydrofolate [RHEA:22192]

Sub-pathway: N(1)-(5-phospho-D-ribosyl)glycinamide from 5-phospho-alpha-D-ribose 1-diphosphate
Step 1 of 2: amidophosphoribosyltransferase (EC 2.4.2.14). Genes: purF (NCTC10283_02454, A0A376BVB3)
  5-phospho-beta-D-ribosylamine + L-glutamate + diphosphate = 5-phospho-alpha-D-ribose 1-diphosphate + L-glutamine + H2O [RHEA:14905]
Step 2 of 2: phosphoribosylamine--glycine ligase (EC 6.3.4.13). Genes: purD (NCTC10283_00708, A0A376BLQ2)
  5-phospho-beta-D-ribosylamine + glycine + ATP = N(1)-(5-phospho-beta-D-ribosyl)glycinamide + ADP + phosphate + H(+) [RHEA:17453]

Sub-pathway: N(2)-formyl-N(1)-(5-phospho-D-ribosyl)glycinamide from N(1)-(5-phospho-D-ribosyl)glycinamide (10-formyl THF route)
Step 1 of 1: phosphoribosylglycinamide formyltransferase 1 (EC 2.1.2.2). Genes: purN (NCTC10283_02261, A0A376BUS3)
  N(1)-(5-phospho-beta-D-ribosyl)glycinamide + (6R)-10-formyltetrahydrofolate = N(2)-formyl-N(1)-(5-phospho-beta-D-ribosyl)glycinamide + (6S)-5,6,7,8-tetrahydrofolate + H(+) [RHEA:15053]

Sub-pathway: 5-amino-1-(5-phospho-D-ribosyl)imidazole from N(2)-formyl-N(1)-(5-phospho-D-ribosyl)glycinamide
Step 1 of 2: phosphoribosylformylglycinamidine synthase (EC 6.3.5.3). Genes: purL (NCTC10283_01986, A0A376BTW3)
  N(2)-formyl-N(1)-(5-phospho-beta-D-ribosyl)glycinamide + L-glutamine + ATP + H2O = 2-formamido-N(1)-(5-O-phospho-beta-D-ribosyl)acetamidine + L-glutamate + ADP + phosphate + H(+) [RHEA:17129]
Step 2 of 2: phosphoribosylformylglycinamidine cyclo-ligase (EC 6.3.3.1). Genes: purM (NCTC10283_02081, A0A376BUJ4)
  2-formamido-N(1)-(5-O-phospho-beta-D-ribosyl)acetamidine + ATP = 5-amino-1-(5-phospho-beta-D-ribosyl)imidazole + ADP + phosphate + H(+) [RHEA:23032]

Sub-pathway: 5-amino-1-(5-phospho-D-ribosyl)imidazole-4-carboxylate from 5-amino-1-(5-phospho-D-ribosyl)imidazole (N5-CAIR route)
Step 1 of 2: 5-(carboxyamino)imidazole ribonucleotide synthase (EC 6.3.4.18). Genes: purK (NCTC10283_02049, A0A376BU70)
  5-amino-1-(5-phospho-beta-D-ribosyl)imidazole + hydrogencarbonate + ATP = 5-carboxyamino-1-(5-phospho-D-ribosyl)imidazole + ADP + phosphate + 2 H(+) [RHEA:19317]
Step 2 of 2: 5-(carboxyamino)imidazole ribonucleotide mutase (EC 5.4.99.18). Genes: purE (NCTC10283_02506, A0A376BVA6)
  5-carboxyamino-1-(5-phospho-D-ribosyl)imidazole + H(+) = 5-amino-1-(5-phospho-D-ribosyl)imidazole-4-carboxylate [RHEA:13193]

Sub-pathway: 5-amino-1-(5-phospho-D-ribosyl)imidazole-4-carboxamide from 5-amino-1-(5-phospho-D-ribosyl)imidazole-4-carboxylate
Step 1 of 2: phosphoribosylaminoimidazolesuccinocarboxamide synthase (EC 6.3.2.6). Genes: purC (NCTC10283_02591, A0A376BVK8)
  5-amino-1-(5-phospho-D-ribosyl)imidazole-4-carboxylate + L-aspartate + ATP = (2S)-2-[5-amino-1-(5-phospho-beta-D-ribosyl)imidazole-4-carboxamido]succinate + ADP + phosphate + 2 H(+) [RHEA:22628]
Step 2 of 2: adenylosuccinate lyase (EC 4.3.2.2). Genes: purB (NCTC10283_01925, A0A376BU47)
  N(6)-(1,2-dicarboxyethyl)-AMP = fumarate + AMP [RHEA:16853]
  (2S)-2-[5-amino-1-(5-phospho-beta-D-ribosyl)imidazole-4-carboxamido]succinate = 5-amino-1-(5-phospho-beta-D-ribosyl)imidazole-4-carboxamide + fumarate [RHEA:23920]
